A KEGG organism pathway
Organism: Sinomonas cyclohexanicum (Prokaryotes > Bacteria > Actinomycetota > Sinomonas)
The steps and any description are KEGG's general ones. This genome's genes are matched to them by orthology.

## Reactions
  7-Methyl-3-oxo-6-octenoyl-CoA => 5-Methylhex-4-enoyl-CoA. 7-Methyl-3-oxo-6-octenoyl-CoA + CoA <=> 5-Methylhex-4-enoyl-CoA + Acetyl-CoA (R08091, EC 2.3.1.16). Catalysed by acetyl-CoA acyltransferase: fadA_1 (SCMU_18810).
  5-Methyl-3-oxo-4-hexenoyl-CoA => 3-Methylcrotonyl-CoA. 5-Methyl-3-oxo-4-hexenoyl-CoA + CoA <=> 3-Methylcrotonyl-CoA + Acetyl-CoA (R08095, EC 2.3.1.16). Catalysed by acetyl-CoA acyltransferase: fadA_1.
  Links (R)-(+)-Citronellal and Citronellate. (R)-(+)-Citronellal + NAD+ + H2O <=> Citronellate + NADH + H+ (R08087, EC 1.2.1.-). Catalysed by citronellol/citronellal dehydrogenase: SCMU_13530.
  Links (S)-(-)-Citronellal and Citronellate. (S)-(-)-Citronellal + NAD+ + H2O <=> Citronellate + NADH + H+ (R08096, EC 1.2.1.-). Catalysed by citronellol/citronellal dehydrogenase: SCMU_13530.
  Links beta-Citronellol and (R)-(+)-Citronellal. beta-Citronellol + NAD+ <=> (R)-(+)-Citronellal + NADH + H+ (R10125, EC 1.1.1.-). Catalysed by citronellol/citronellal dehydrogenase: SCMU_13530.
  Links (-)-Citronellol and (S)-(-)-Citronellal. (-)-Citronellol + NAD+ <=> (S)-(-)-Citronellal + NADH + H+ (R10126, EC 1.1.1.-). Catalysed by citronellol/citronellal dehydrogenase: SCMU_13530.

The pathway described above: Pinene, camphor and geraniol degradation - Sinomonas cyclohexanicum
KEGG pathway ccyc00907
Class: Metabolism > Metabolism of terpenoids and polyketides
